Organism: Oryza sativa Japonica Group
Source: MapMan bin assignment (MapMan store resource 541)

FtsZ prokaryotic-tubulin filaments (3):
LOC4333567, LOC4337316, LOC4338932

Assembly regulator (1):
LOC4328130

Dynamin-like protein (1):
- LOC4351665 (dynamin-like protein ARC5)

ARC5-recruitment factor (4):
- LOC4326730
- LOC4342296
- LOC4328948
- LOC4341130

MapMan bin: Cell division > plastid division > contractile complex
Identifier: 13.5.1
Parent bin: Cell division > plastid division
Child terms with annotated genes: Cell division > plastid division > contractile complex > FtsZ prokaryotic-tubulin filaments (3); Cell division > plastid division > contractile complex > assembly regulator (ARC6) (1); Cell division > plastid division > contractile complex > dynamin-like protein (ARC5) (1); Cell division > plastid division > contractile complex > ARC5-recruitment factor (PDV) (4)
